UMP biosynthesis via salvage pathway in Oreotrochilus melanogaster

Class: Pyrimidine metabolism. Proteins placed by automatic annotation (unreviewed entries).

Sub-pathway: UMP from uridine
Step 1 of 1: uridine/cytidine kinase (EC 2.7.1.48). Genes: Uck1 (OREMEL_R11369, A0A7L3NXD8)
  cytidine + ATP = CMP + ADP + H(+) [RHEA:24674]
  uridine + ATP = UMP + ADP + H(+) [RHEA:16825]

Sub-pathway: uracil from uridine (phosphorylase route)
Step 1 of 1: uridine phosphorylase (EC 2.4.2.3); pyrimidine-nucleoside phosphorylase (EC 2.4.2.2). Genes: Upp1 (OREMEL_R06832, A0A7L3N4T2)
  uridine + phosphate = alpha-D-ribose 1-phosphate + uracil [RHEA:24388]
